EMBL GEMs Aeromonas salmonicida subsp salmonicida A449: Transport, Outer Membrane Porin (part 2 of 2)
Organism: Aeromonas salmonicida subsp salmonicida A449
213 reactions and 10 genes.
The model file names no subsystems; reactions are grouped by the subsystem or pathway that their identifiers have in BiGG, VMH, KEGG or MetaCyc, so a group may be only a fragment of its pathway.

reaction | equation | compartment | EC | gene rule | PMID
GLYtex: Glycine transport via diffusion (extracellular to periplasm) | Glycine [extracellular space] ⇌ Glycine [periplasm] | several | - | ONZ54_RS20260 [WP_005316211_1] or WP_005318963.1 or WP_005320112.1 | -
GMPtex: GMP transport via diffusion (extracellular to periplasm) | GMP [extracellular space] ⇌ GMP [periplasm] | several | - | ONZ54_RS20260 [WP_005316211_1] or WP_005318963.1 or WP_005320112.1 | -
GSNtex: Guanosine transport via diffusion (extracellular to periplasm) | Guanosine [extracellular space] ⇌ Guanosine [periplasm] | several | - | ONZ54_RS20260 [WP_005316211_1] or WP_005318963.1 or WP_005320112.1 | -
GTHRDtex: Glutathione transport via diffusion (extracellular to periplasm) | Reduced glutathione [extracellular space] ⇌ Reduced glutathione [periplasm] | several | - | ONZ54_RS20260 [WP_005316211_1] or WP_005318963.1 or WP_005320112.1 | -
GTPtex: GTP transport via diffusion (extracellular to periplasm) | GTP [extracellular space] ⇌ GTP [periplasm] | several | - | ONZ54_RS20260 [WP_005316211_1] or WP_005318963.1 or WP_005320112.1 | -
H2O2tex: Hydrogen peroxide transport via diffusion (external) | Hydrogen peroxide [extracellular space] ⇌ Hydrogen peroxide [periplasm] | several | - | ONZ54_RS20260 [WP_005316211_1] or WP_005318963.1 or WP_005320112.1 | -
H2Otex: H2O transport via diffusion (extracellular to periplasm) | H2O [extracellular space] ⇌ H2O [periplasm] | several | - | WP_005313988.1 or ONZ54_RS20260 [WP_005316211_1] or WP_005318225.1 or WP_005318963.1 or WP_005320112.1 or WP_005320592.1 (can also be spontaneous) | -
H2Stex: H2s transport via diffusion (extracellular to periplasm) | Hydrogen sulfide [extracellular space] ⇌ Hydrogen sulfide [periplasm] | several | - | ONZ54_RS20260 [WP_005316211_1] or WP_005318963.1 or WP_005320112.1 | -
H2tex: Hydrogen transport via diffusion (extracellular to periplasm) | H2 [extracellular space] ⇌ H2 [periplasm] | several | - | ONZ54_RS20260 [WP_005316211_1] or WP_005318963.1 or WP_005320112.1 or WP_005320592.1 | -
HCINNMtex: 3-hydroxycinnamic acid transport via diffusion (extracellular to periplasm) | 3-hydroxycinnamic acid [extracellular space] ⇌ 3-hydroxycinnamic acid [periplasm] | several | - | ONZ54_RS20260 [WP_005316211_1] or WP_005318963.1 or WP_005320112.1 | -
HG2tex: Mercury (Hg+2) transport via diffusion (extracellular to periplasm) | Hg2+ [extracellular space] ⇌ Hg2+ [periplasm] | several | - | ONZ54_RS20260 [WP_005316211_1] or WP_005318963.1 or WP_005320112.1 | -
HIStex: L-histidine transport via diffusion (extracellular to periplasm) | L-Histidine [extracellular space] ⇌ L-Histidine [periplasm] | several | - | ONZ54_RS20260 [WP_005316211_1] or WP_005318963.1 or WP_005320112.1 | -
HOMtex: L-homoserine transport via diffusion (extracellular to periplasm) | L-Homoserine [extracellular space] ⇌ L-Homoserine [periplasm] | several | - | ONZ54_RS20260 [WP_005316211_1] or WP_005318963.1 or WP_005320112.1 | -
HPPPNtex: 3-(3-hydroxyphenyl)propionate transport via diffusion (extracellular to periplasm) | 3-(3-hydroxy-phenyl)propionate [extracellular space] ⇌ 3-(3-hydroxy-phenyl)propionate [periplasm] | several | - | ONZ54_RS20260 [WP_005316211_1] or WP_005318963.1 or WP_005320112.1 | -
Htex: Proton transport via diffusion (extracellular to periplasm) | H+ [extracellular space] ⇌ H+ [periplasm] | several | - | ONZ54_RS20260 [WP_005316211_1] or WP_005318963.1 or WP_005320112.1 or WP_005320592.1 | -
HXAtex: Hexanoate transport via diffusion (extracellular to periplasm) | Hexanoate (n-C6:0) [extracellular space] ⇌ Hexanoate (n-C6:0) [periplasm] | several | - | ONZ54_RS20260 [WP_005316211_1] or WP_005318963.1 or WP_005320112.1 | -
HYXNtex: Hypoxanthine transport via diffusion (extracellular to periplasm) | Hypoxanthine [extracellular space] ⇌ Hypoxanthine [periplasm] | several | - | ONZ54_RS20260 [WP_005316211_1] or WP_005318963.1 or WP_005320112.1 or WP_005320592.1 | -
IDONtex: L-idonate transport via diffusion (extracellular to periplasm) | L-Idonate [extracellular space] ⇌ L-Idonate [periplasm] | several | - | ONZ54_RS20260 [WP_005316211_1] or WP_005318963.1 or WP_005320112.1 | -
ILEtex: L-isoleucine transport via diffusion (extracellular to periplasm) | L-Isoleucine [extracellular space] ⇌ L-Isoleucine [periplasm] | several | - | ONZ54_RS20260 [WP_005316211_1] or WP_005318963.1 or WP_005320112.1 or WP_005320592.1 | -
IMPtex: IMP transport via diffusion (extracellular to periplasm) | IMP [extracellular space] ⇌ IMP [periplasm] | several | - | ONZ54_RS20260 [WP_005316211_1] or WP_005318963.1 or WP_005320112.1 | -
INDOLEtex: Indole transport via diffusion (extracellular to periplasm) | Indole [extracellular space] ⇌ Indole [periplasm] | several | - | ONZ54_RS20260 [WP_005316211_1] or WP_005318963.1 or WP_005320112.1 | -
INSTtex: Inositol transport via diffusion (extracellular to periplasm) | Myo-Inositol [extracellular space] ⇌ Myo-Inositol [periplasm] | several | - | ONZ54_RS20260 [WP_005316211_1] or WP_005318963.1 or WP_005320112.1 | -
Ktex: Potassium transport via diffusion (extracellular to periplasm) | Potassium [extracellular space] ⇌ Potassium [periplasm] | several | - | ONZ54_RS20260 [WP_005316211_1] or WP_005318963.1 or WP_005320112.1 or WP_005320592.1 | -
LALADGLUtex: L-alanyl-D-glutamate transport via diffusion (extracellular to periplasm) | L-alanine-D-glutamate [extracellular space] ⇌ L-alanine-D-glutamate [periplasm] | several | - | ONZ54_RS20260 [WP_005316211_1] or WP_005318963.1 or WP_005320112.1 | -
LALALGLUtex: L-alanyl-L-glutamate transport via diffusion (extracellular to periplasm) | L-alanine-L-glutamate [extracellular space] ⇌ L-alanine-L-glutamate [periplasm] | several | - | ONZ54_RS20260 [WP_005316211_1] or WP_005318963.1 or WP_005320112.1 | -
LCTStex: Lactose transport via diffusion (extracellular to periplasm) | Lactose [extracellular space] ⇌ Lactose [periplasm] | several | - | ONZ54_RS20260 [WP_005316211_1] or WP_005318963.1 or WP_005320112.1 | -
LEUtex: L-leucine transport via diffusion (extracellular to periplasm) | L-Leucine [extracellular space] ⇌ L-Leucine [periplasm] | several | - | ONZ54_RS20260 [WP_005316211_1] or WP_005318963.1 or WP_005320112.1 or WP_005320592.1 | -
LIPOtex: Lipoate transport via diffusion (extracellular to periplasm) | Lipoate [extracellular space] ⇌ Lipoate [periplasm] | several | - | ONZ54_RS20260 [WP_005316211_1] or WP_005318963.1 or WP_005320112.1 | -
L_LACtex: L-lactate transport via diffusion (extracellular to periplasm) | L-Lactate [extracellular space] ⇌ L-Lactate [periplasm] | several | - | ONZ54_RS20260 [WP_005316211_1] or WP_005318963.1 or WP_005320112.1 | -
LYStex: L-lysine transport via diffusion (extracellular to periplasm) | L-Lysine [extracellular space] ⇌ L-Lysine [periplasm] | several | - | ONZ54_RS20260 [WP_005316211_1] or WP_005318963.1 or WP_005320112.1 or WP_005320592.1 | -
MALDtex: D-Malate transport via diffusion (extracellular to periplasm) | D-Malate [extracellular space] ⇌ D-Malate [periplasm] | several | - | ONZ54_RS20260 [WP_005316211_1] or WP_005318963.1 or WP_005320112.1 | -
MALtex: Malate transport via diffusion (extracellular to periplasm) | L-Malate [extracellular space] ⇌ L-Malate [periplasm] | several | - | ONZ54_RS20260 [WP_005316211_1] or WP_005318963.1 or WP_005320112.1 | -
MAN6Ptex: Mannose 6-phosphate transport via diffusion (extracellular to periplasm) | D-Mannose 6-phosphate [extracellular space] ⇌ D-Mannose 6-phosphate [periplasm] | several | - | ONZ54_RS20260 [WP_005316211_1] or WP_005318963.1 or WP_005320112.1 | -
MELIBtex: Melibiose transport via diffusion (extracellular to periplasm) | Melibiose [extracellular space] ⇌ Melibiose [periplasm] | several | - | ONZ54_RS20260 [WP_005316211_1] or WP_005318963.1 or WP_005320112.1 | -
MEOHtex: Methanol transport via diffusion (extracellular to periplasm) | Methanol [extracellular space] ⇌ Methanol [periplasm] | several | - | ONZ54_RS20260 [WP_005316211_1] or WP_005318963.1 or WP_005320112.1 or WP_005320592.1 | -
METtex: L-methionine transport via diffusion (extracellular to periplasm) | L-Methionine [extracellular space] ⇌ L-Methionine [periplasm] | several | - | ONZ54_RS20260 [WP_005316211_1] or WP_005318963.1 or WP_005320112.1 | -
MG2tex: Magnesium (Mg+2) transport via diffusion (extracellular to periplasm) | Magnesium [extracellular space] ⇌ Magnesium [periplasm] | several | - | ONZ54_RS20260 [WP_005316211_1] or WP_005318963.1 or WP_005320112.1 or WP_005320592.1 | -
MINCYCtex: Minocycline transport via diffusion (extracellular to periplasm) | Minocycline [extracellular space] ⇌ Minocycline [periplasm] | several | - | ONZ54_RS20260 [WP_005316211_1] or WP_005318963.1 or WP_005320112.1 | -
MMETtex: S-methyl-L-methionine transport via diffusion (extracellular to periplasm) | S-Methyl-L-methionine [extracellular space] ⇌ S-Methyl-L-methionine [periplasm] | several | - | ONZ54_RS20260 [WP_005316211_1] or WP_005318963.1 or WP_005320112.1 | -
MNLtex: Mannitol transport via diffusion (extracellular to periplasm) | D-Mannitol [extracellular space] ⇌ D-Mannitol [periplasm] | several | - | ONZ54_RS20260 [WP_005316211_1] or WP_005318963.1 or WP_005320112.1 | -
MNtex: Manganese (Mn+2) transport via diffusion (extracellular to periplasm) | Mn2+ [extracellular space] ⇌ Mn2+ [periplasm] | several | - | ONZ54_RS20260 [WP_005316211_1] or WP_005318963.1 or WP_005320112.1 or WP_005320592.1 | -
MOBDtex: Molybdate transport via diffusion (extracellular to periplasm) | Molybdate [extracellular space] ⇌ Molybdate [periplasm] | several | - | ONZ54_RS20260 [WP_005316211_1] or WP_005318963.1 or WP_005320112.1 or WP_005320592.1 | -
N2Otex: Nitrious oxide transport via diffusion (extracellular to periplasm) | Nitrous oxide [extracellular space] ⇌ Nitrous oxide [periplasm] | several | - | ONZ54_RS20260 [WP_005316211_1] or WP_005318963.1 or WP_005320112.1 | -
NACtex: Nicotinic acid transport via diffusion (extracellular to periplasm) | Nicotinate [extracellular space] ⇌ Nicotinate [periplasm] | several | - | ONZ54_RS20260 [WP_005316211_1] or WP_005318963.1 or WP_005320112.1 | -
NAtex: Sodium transport via diffusion (extracellular to periplasm) | Sodium [extracellular space] ⇌ Sodium [periplasm] | several | - | ONZ54_RS20260 [WP_005316211_1] or WP_005318963.1 or WP_005320112.1 or WP_005320592.1 | -
NH4tex: Ammonia transport via diffusion (extracellular to periplasm) | Ammonium [extracellular space] ⇌ Ammonium [periplasm] | several | - | ONZ54_RS20260 [WP_005316211_1] or WP_005318963.1 or WP_005320112.1 or WP_005320592.1 (can also be spontaneous) | -
NI2tex: Nickel transport via diffusion (extracellular to periplasm) | Nickel [extracellular space] ⇌ Nickel [periplasm] | several | - | ONZ54_RS20260 [WP_005316211_1] or WP_005318963.1 or WP_005320112.1 or WP_005320592.1 | -
NMNtex: NMN transport via diffusion (extracellular to periplasm) | NMN [extracellular space] ⇌ NMN [periplasm] | several | - | ONZ54_RS20260 [WP_005316211_1] or WP_005318963.1 or WP_005320112.1 | -
NO2tex: Nitrite transport via diffusion (extracellular to periplasm) | Nitrite [extracellular space] ⇌ Nitrite [periplasm] | several | - | ONZ54_RS20260 [WP_005316211_1] or WP_005318963.1 or WP_005320112.1 or WP_005320592.1 | -
NO3tex: Nitrate transport via diffusion (extracellular to periplasm) | Nitrate [extracellular space] ⇌ Nitrate [periplasm] | several | - | ONZ54_RS20260 [WP_005316211_1] or WP_005318963.1 or WP_005320112.1 or WP_005320592.1 | -
NOtex: Nitric oxide transport via diffusion (extracellular to periplasm) | Nitric oxide [extracellular space] ⇌ Nitric oxide [periplasm] | several | - | ONZ54_RS20260 [WP_005316211_1] or WP_005318963.1 or WP_005320112.1 | -
O2tex: Oxygen transport via diffusion (extracellular to periplasm) | O2 [extracellular space] ⇌ O2 [periplasm] | several | - | ONZ54_RS20260 [WP_005316211_1] or WP_005318963.1 or WP_005320112.1 | -
OAAtex: Oxaloacetate transport via diffusion extracellular to periplasm | Oxaloacetate [extracellular space] ⇌ Oxaloacetate [periplasm] | several | 5.3.2.2 | WP_005314049.1 or ONZ54_RS20260 [WP_005316211_1] or WP_005318963.1 or WP_005320112.1 | -
OCTAtex: Octanoate transport via diffusion (extracellular to periplasm) | Octanoate (n-C8:0) [extracellular space] ⇌ Octanoate (n-C8:0) [periplasm] | several | - | ONZ54_RS20260 [WP_005316211_1] or WP_005318963.1 or WP_005320112.1 | -
ORNtex: Ornithine transport via diffusion (extracellular to periplasm) | Ornithine [extracellular space] ⇌ Ornithine [periplasm] | several | - | ONZ54_RS20260 [WP_005316211_1] or WP_005318963.1 or WP_005320112.1 | -
OROTtex: Orotate transport via diffusion (extracellular to periplasm) | Orotate [extracellular space] ⇌ Orotate [periplasm] | several | - | ONZ54_RS20260 [WP_005316211_1] or WP_005318963.1 or WP_005320112.1 | -
PACALDtex: Phenethylacetaldehyde transport via diffusion (extracellular to periplasm) | Phenylacetaldehyde [extracellular space] ⇌ Phenylacetaldehyde [periplasm] | several | - | ONZ54_RS20260 [WP_005316211_1] or WP_005318963.1 or WP_005320112.1 | -
PHEtex: L-phenylalanine transport via diffusion (extracellular to periplasm) | L-Phenylalanine [extracellular space] ⇌ L-Phenylalanine [periplasm] | several | - | ONZ54_RS20260 [WP_005316211_1] or WP_005318963.1 or WP_005320112.1 | -
PItex: Phosphate transport via diffusion (extracellular to periplasm) | Phosphate [extracellular space] ⇌ Phosphate [periplasm] | several | - | ONZ54_RS20260 [WP_005316211_1] or WP_005318963.1 or WP_005320112.1 or WP_005320592.1 | -
PNTOtex: Pantothenate transport via diffusion (extracellular to periplasm) | (R)-Pantothenate [extracellular space] ⇌ (R)-Pantothenate [periplasm] | several | - | ONZ54_RS20260 [WP_005316211_1] or WP_005318963.1 or WP_005320112.1 | -
PPAtex: Propionate transport via diffusion | Propionate (n-C3:0) [extracellular space] ⇌ Propionate (n-C3:0) [periplasm] | several | - | ONZ54_RS20260 [WP_005316211_1] or WP_005318963.1 or WP_005320112.1 or WP_005320592.1 | -
PPPNtex: 3-phenylpropionate transport via diffusion (extracellular to periplasm) | Phenylpropanoate [extracellular space] ⇌ Phenylpropanoate [periplasm] | several | - | ONZ54_RS20260 [WP_005316211_1] or WP_005318963.1 or WP_005320112.1 | -
PROGLYtex: L-Prolinylglycine transport via diffusion (extracellular to periplasm) | L-Prolinylglycine [extracellular space] ⇌ L-Prolinylglycine [periplasm] | several | - | ONZ54_RS20260 [WP_005316211_1] or WP_005318963.1 or WP_005320112.1 | -
PROtex: L-proline transport via diffusion (extracellular to periplasm) | L-Proline [extracellular space] ⇌ L-Proline [periplasm] | several | - | ONZ54_RS20260 [WP_005316211_1] or WP_005318963.1 or WP_005320112.1 | -
PSERtex: Phospho-L-serine transport via diffusion (extracellular to periplasm) | O-Phospho-L-serine [extracellular space] ⇌ O-Phospho-L-serine [periplasm] | several | - | ONZ54_RS20260 [WP_005316211_1] or WP_005318963.1 or WP_005320112.1 | -
PTRCtex: Putrescine transport via diffusion (extracellular to periplasm) | Putrescine [extracellular space] ⇌ Putrescine [periplasm] | several | - | ONZ54_RS20260 [WP_005316211_1] or WP_005318963.1 or WP_005320112.1 | -
PYRtex: Pyruvate transport via diffusion (extracellular to periplasm) | Pyruvate [extracellular space] ⇌ Pyruvate [periplasm] | several | - | ONZ54_RS20260 [WP_005316211_1] or WP_005318963.1 or WP_005320112.1 or WP_005320592.1 | -
QUIN2tex: Quinate transport via diffusion (extracellular to periplasm) | Quinate [extracellular space] ⇌ Quinate [periplasm] | several | - | ONZ54_RS20260 [WP_005316211_1] or WP_005318963.1 or WP_005320112.1 | -
R5Ptex: Ribose 5-phosphate transport via diffusion (extracellular to periplasm) | Alpha-D-Ribose 5-phosphate [extracellular space] ⇌ Alpha-D-Ribose 5-phosphate [periplasm] | several | - | ONZ54_RS20260 [WP_005316211_1] or WP_005318963.1 or WP_005320112.1 | -
RIBtex: Ribose transport via diffusion (extracellular to periplasm) | D-Ribose [extracellular space] ⇌ D-Ribose [periplasm] | several | - | ONZ54_RS20260 [WP_005316211_1] or WP_005318963.1 or WP_005320112.1 | -
SBTtex: D-sorbitol transport via diffusion (extracellular to periplasm) | D-Sorbitol [extracellular space] ⇌ D-Sorbitol [periplasm] | several | - | ONZ54_RS20260 [WP_005316211_1] or WP_005318963.1 or WP_005320112.1 | -
SERtex: L-serine transport via diffusion (extracellular to periplasm) | L-Serine [extracellular space] ⇌ L-Serine [periplasm] | several | - | ONZ54_RS20260 [WP_005316211_1] or WP_005318963.1 or WP_005320112.1 | -
SO3tex: Sulfite transport via diffusion (extracellular to periplasm) | Sulfite [extracellular space] ⇌ Sulfite [periplasm] | several | - | ONZ54_RS20260 [WP_005316211_1] or WP_005318963.1 or WP_005320112.1 or WP_005320592.1 | -
SO4tex: Sulfate transport via diffusion (extracellular to periplasm) | Sulfate [extracellular space] ⇌ Sulfate [periplasm] | several | - | ONZ54_RS20260 [WP_005316211_1] or WP_005318963.1 or WP_005320112.1 or WP_005320592.1 | -
SPMDtex: Spermidine transport via diffusion (extracellular to periplasm) | Spermidine [extracellular space] ⇌ Spermidine [periplasm] | several | - | ONZ54_RS20260 [WP_005316211_1] or WP_005318963.1 or WP_005320112.1 | -
SUCCtex: Succinate transport via diffusion (extracellular to periplasm) | Succinate [extracellular space] ⇌ Succinate [periplasm] | several | - | ONZ54_RS20260 [WP_005316211_1] or WP_005318963.1 or WP_005320112.1 | -
SUCRtex: Sucrose transport transport via diffusion (extracellular to periplasm) | Sucrose [extracellular space] ⇌ Sucrose [periplasm] | several | - | WP_005312595.1 or ONZ54_RS20260 [WP_005316211_1] or WP_005318963.1 or WP_005320112.1 | -
SUCtpp: Sucrose transport via permease | Sucrose [periplasm] → Sucrose [cytosol] | several | - | tmaR [WP_005314445_1] | -
TARTRDtex: D-tartrate transport via diffusion (extracellular to periplasm) | D-tartrate [extracellular space] ⇌ D-tartrate [periplasm] | several | - | ONZ54_RS20260 [WP_005316211_1] or WP_005318963.1 or WP_005320112.1 | -
TAURtex: Taurine transport via diffusion (extracellular to periplasm) | Taurine [extracellular space] ⇌ Taurine [periplasm] | several | - | ONZ54_RS20260 [WP_005316211_1] or WP_005318963.1 or WP_005320112.1 or WP_005320592.1 | -
TCYNTtex: Thiocyanate transport via diffusion (extracellular to periplasm) | Thiocyanate [extracellular space] ⇌ Thiocyanate [periplasm] | several | - | ONZ54_RS20260 [WP_005316211_1] or WP_005318963.1 or WP_005320112.1 | -
TETtex: Tetrathionate transport via diffusion extracellular to periplasm | Tetrathionate [extracellular space] ⇌ Tetrathionate [periplasm] | several | - | WP_005314049.1 or ONZ54_RS20260 [WP_005316211_1] or WP_005318963.1 or WP_005320112.1 | -
THMDtex: Thymidine transport via diffusion (extracellular to periplasm) | Thymidine [extracellular space] ⇌ Thymidine [periplasm] | several | - | ONZ54_RS20260 [WP_005316211_1] or WP_005318963.1 or WP_005320112.1 | -
THMtex: Thiamine transport via diffusion (extracellular to periplasm) | Thiamin [extracellular space] ⇌ Thiamin [periplasm] | several | - | ONZ54_RS20260 [WP_005316211_1] or WP_005318963.1 or WP_005320112.1 | -
THRPtex: Phospho-L-threonine transport via diffusion (extracellular to periplasm) | L-Threonine O-3-phosphate [extracellular space] ⇌ L-Threonine O-3-phosphate [periplasm] | several | - | ONZ54_RS20260 [WP_005316211_1] or WP_005318963.1 or WP_005320112.1 | -
THRtex: L-threonine transport via diffusion (extracellular to periplasm) | L-Threonine [extracellular space] ⇌ L-Threonine [periplasm] | several | - | ONZ54_RS20260 [WP_005316211_1] or WP_005318963.1 or WP_005320112.1 | -
TMAOtex: Trimethylamine N-oxide transport via diffusion (extracellular to periplasm) | Trimethylamine N-oxide [extracellular space] ⇌ Trimethylamine N-oxide [periplasm] | several | - | ONZ54_RS20260 [WP_005316211_1] or WP_005318963.1 or WP_005320112.1 | -
TMAtex: Trimethylamine transport via diffusion (extracellular to periplasm) | Trimethylamine [extracellular space] ⇌ Trimethylamine [periplasm] | several | - | ONZ54_RS20260 [WP_005316211_1] or WP_005318963.1 or WP_005320112.1 | -
TREtex: Trehalose transport via diffusion (extracellular to periplasm) | Trehalose [extracellular space] ⇌ Trehalose [periplasm] | several | - | ONZ54_RS20260 [WP_005316211_1] or WP_005318963.1 or WP_005320112.1 | -
TRPtex: L-tryptophan transport via diffusion (extracellular to periplasm) | L-Tryptophan [extracellular space] ⇌ L-Tryptophan [periplasm] | several | - | ONZ54_RS20260 [WP_005316211_1] or WP_005318963.1 or WP_005320112.1 | -
TSULtex: Thiosulfate transport via diffusion (extracellular to periplasm) | Thiosulfate [extracellular space] ⇌ Thiosulfate [periplasm] | several | - | ONZ54_RS20260 [WP_005316211_1] or WP_005318963.1 or WP_005320112.1 or WP_005320592.1 | -
TTRCYCtex: Tetracycline transport via diffusion (extracellular to periplasm) | Tetracycline [extracellular space] ⇌ Tetracycline [periplasm] | several | - | ONZ54_RS20260 [WP_005316211_1] or WP_005318963.1 or WP_005320112.1 | -
TYMtex: Tyramine transport via diffusion (extracellular to periplasm) | Tyramine [extracellular space] ⇌ Tyramine [periplasm] | several | - | ONZ54_RS20260 [WP_005316211_1] or WP_005318963.1 or WP_005320112.1 | -
TYRPtex: Phopho-L-tyrosine transport via diffusion (extracellular to periplasm) | Phosphotyrosine [extracellular space] ⇌ Phosphotyrosine [periplasm] | several | - | ONZ54_RS20260 [WP_005316211_1] or WP_005318963.1 or WP_005320112.1 | -
TYRtex: L-tyrosine transport via diffusion (extracellular to periplasm) | L-Tyrosine [extracellular space] ⇌ L-Tyrosine [periplasm] | several | - | ONZ54_RS20260 [WP_005316211_1] or WP_005318963.1 or WP_005320112.1 | -
UACGAMtex: UDP-N-acetyl-D-glucosamine transport via diffusion (extracellular to periplasm) | UDP-N-acetyl-D-glucosamine [extracellular space] ⇌ UDP-N-acetyl-D-glucosamine [periplasm] | several | - | ONZ54_RS20260 [WP_005316211_1] or WP_005318963.1 or WP_005320112.1 | -
UDPGALtex: UDPgalactose transport via diffusion (extracellular to periplasm) | UDPgalactose [extracellular space] ⇌ UDPgalactose [periplasm] | several | - | ONZ54_RS20260 [WP_005316211_1] or WP_005318963.1 or WP_005320112.1 | -
UDPGLCURtex: UDP-D-glucuronate transport via diffusion (extracellular to periplasm) | UDP-D-glucuronate [extracellular space] ⇌ UDP-D-glucuronate [periplasm] | several | - | ONZ54_RS20260 [WP_005316211_1] or WP_005318963.1 or WP_005320112.1 | -
UDPGtex: UDPglucose transport via diffusion (extracellular to periplasm) | UDPglucose [extracellular space] ⇌ UDPglucose [periplasm] | several | - | ONZ54_RS20260 [WP_005316211_1] or WP_005318963.1 or WP_005320112.1 | -
UMPtex: UMP transport via diffusion (extracellular to periplasm) | UMP [extracellular space] ⇌ UMP [periplasm] | several | - | ONZ54_RS20260 [WP_005316211_1] or WP_005318963.1 or WP_005320112.1 | -
UREAtex: Urea transport via diffusion (extracellular to periplasm) | Urea [extracellular space] ⇌ Urea [periplasm] | several | - | ONZ54_RS20260 [WP_005316211_1] or WP_005318963.1 or WP_005320112.1 | -
VALtex: L-valine transport via diffusion (extracellular to periplasm) | L-Valine [extracellular space] ⇌ L-Valine [periplasm] | several | - | ONZ54_RS20260 [WP_005316211_1] or WP_005318963.1 or WP_005320112.1 or WP_005320592.1 | -
XANtex: Xanthine transport via diffusion (extracellular to periplasm) | Xanthine [extracellular space] ⇌ Xanthine [periplasm] | several | - | ONZ54_RS20260 [WP_005316211_1] or WP_005318963.1 or WP_005320112.1 | -
XMPtex: XMP transport via diffusion (extracellular to periplasm) | Xanthosine 5'-phosphate [extracellular space] ⇌ Xanthosine 5'-phosphate [periplasm] | several | - | ONZ54_RS20260 [WP_005316211_1] or WP_005318963.1 or WP_005320112.1 | -
XTSNtex: Xanthosine transport via diffusion (extracellular to periplasm) | Xanthosine [extracellular space] ⇌ Xanthosine [periplasm] | several | - | ONZ54_RS20260 [WP_005316211_1] or WP_005318963.1 or WP_005320112.1 | -
XYLtex: D-xylose transport via diffusion (extracellular to periplasm) | D-Xylose [extracellular space] ⇌ D-Xylose [periplasm] | several | - | ONZ54_RS20260 [WP_005316211_1] or WP_005318963.1 or WP_005320112.1 | -
XYLUtex: L-xylulose transport via diffusion (extracellular to periplasm) | L-Xylulose [extracellular space] ⇌ L-Xylulose [periplasm] | several | - | ONZ54_RS20260 [WP_005316211_1] or WP_005318963.1 or WP_005320112.1 | -
Zn2tex: Zinc (Zn+2) transport via diffusion (extracellular to periplasm) | Zinc [extracellular space] ⇌ Zinc [periplasm] | several | - | ONZ54_RS20260 [WP_005316211_1] or WP_005318963.1 or WP_005320112.1 or WP_005320592.1 | -